Protein export - Promicromonospora sp. Populi
KEGG pathway prou03060
Organism: Promicromonospora sp. Populi (Prokaryotes > Bacteria > Actinomycetota > Promicromonospora)
Projected from a reference pathway through KEGG orthologs, so not all of it need apply to this organism.
Only part of this genome's gene assignments is listed here.
Class: Genetic Information Processing > Folding, sorting and degradation

The protein export is the active transport of proteins from the cytoplasm to the exterior of the cell, or to the periplasmic compartment in Gram-negative bacteria. The sec dependent pathway is the general protein export system that transports newly synthesized proteins into or across the cell membrane. The translocation channel is formed from a conserved trimeric membrane protein complex, called the Sec61/SecY complex. The twin-arginine translocation (Tat) pathway is another protein transport system that transports folded proteins in bacteria, archaea, and chloroplasts. Many Tat systems comprise three functionally different membrane proteins, TatA, TatB, and TatC, but TatA and TatE seem to have overlapping functions, with TatA having by far the more important role.

Genes:
ffs (AB1046_14845): signal recognition particle 4.5S RNA [K01983]
secA (AB1046_12205): preprotein translocase subunit SecA [K03070; EC 7.4.2.8]
secE (AB1046_19720): preprotein translocase subunit SecE [K03073]
secG (AB1046_05885): preprotein translocase subunit SecG [K03075]
secY (AB1046_19915): preprotein translocase subunit SecY [K03076]
lepB (AB1046_00860): signal peptidase I [K03100; EC 3.4.21.89]
ffh (AB1046_00825): signal recognition particle subunit SRP54 [K03106; EC 3.6.5.4]
ftsY (AB1046_00805): fused signal recognition particle receptor [K03110]
tatA (AB1046_04535): sec-independent protein translocase protein TatA [K03116]
tatC (AB1046_04530): sec-independent protein translocase protein TatC [K03118]
yajC (AB1046_06490): preprotein translocase subunit YajC [K03210]
yidC (AB1046_16385): YidC/Oxa1 family membrane protein insertase [K03217]
